# Lipid metabolism

Organism: Durio zibethinus
Source: MapMan bin assignment (PLAZA 5.0)

Lipid metabolism > fatty acid biosynthesis (200):
Duzib211G0005, Duzib160G0343, Duzib170G0181, Duzib138G1134, Duzib133G0762, Duzib138G1852, Duzib084G0928, Duzib192G0663, Duzib205G0435, Duzib192G0341, Duzib150G1209, Duzib114G0900, Duzib138G0954, Duzib128G1495, Duzib192G1022, Duzib264G0150, Duzib132G0193, Duzib093G1030, Duzib093G0668, Duzib133G1459, Duzib151G0162, Duzib205G1191, Duzib268G1534, Duzib264G0725, Duzib084G0650,
Duzib093G2250, Duzib187G1041, Duzib150G1204, Duzib151G0070, Duzib170G0020, Duzib150G0505, Duzib248G1423, Duzib205G1121, Duzib041G0358, Duzib114G0210, Duzib052G1122, Duzib128G0783, Duzib151G0426, Duzib168G2041, Duzib068G1345, Duzib177G0097, Duzib168G0480, Duzib138G1500, Duzib168G0320, Duzib268G1201, Duzib068G0523, Duzib147G0593, Duzib212G0497, Duzib268G1163, Duzib248G1672,
Duzib106G0553, Duzib187G1245, Duzib114G0127, Duzib150G0306, Duzib133G1380, Duzib251G0887, Duzib168G1696, Duzib160G0001, Duzib211G0137, Duzib168G0007, Duzib168G2125, Duzib177G0720, Duzib251G0832, Duzib168G1324, Duzib170G0966, Duzib205G0561, Duzib116G0806, Duzib168G0587, Duzib052G0386, Duzib116G0934, Duzib177G0158, Duzib106G0500, Duzib106G0843, Duzib213G0550, Duzib128G1600,
Duzib150G0397, Duzib268G0854, Duzib093G2169, Duzib211G0367, Duzib133G0031, Duzib251G0632, Duzib151G1198, Duzib268G0419, Duzib235G1429, Duzib052G1181, Duzib268G1667, Duzib177G0597, Duzib264G1262, Duzib235G1289, Duzib261G0001, Duzib150G1370, Duzib084G0755, Duzib212G1012, Duzib151G0380, Duzib128G0689, Duzib168G0132, Duzib106G2029, Duzib187G1230, Duzib251G0745, Duzib248G1054,
Duzib248G0902, Duzib177G0726, Duzib151G1073, Duzib052G0983, Duzib235G1465, Duzib235G0992, Duzib248G1601, Duzib138G0927, Duzib212G0858, Duzib114G0065, Duzib248G0965, Duzib212G0243, Duzib150G0627, Duzib114G0775, Duzib116G0371, Duzib151G1191, Duzib106G0026, Duzib248G0050, Duzib041G0450, Duzib128G1016, Duzib132G0216, Duzib212G0221, Duzib211G0394, Duzib212G0038, Duzib106G0950,
Duzib187G1496, Duzib168G0971, Duzib150G0303, Duzib150G0450, Duzib052G0874, Duzib041G0433, Duzib212G0119, Duzib268G0328, Duzib106G0572, Duzib233G0004, Duzib114G0673, Duzib133G0677, Duzib093G1229, Duzib147G0448, Duzib093G0767, Duzib093G1211, Duzib251G0679, Duzib128G0676, Duzib084G0242, Duzib248G0600, Duzib192G0947, Duzib170G1173, Duzib151G0351, Duzib168G2027, Duzib187G0653,
Duzib128G0471, Duzib160G0564, Duzib212G0095, Duzib268G1033, Duzib251G0515, Duzib248G0131, Duzib168G0536, Duzib251G0159, Duzib212G0973, Duzib192G0654, Duzib132G0887, Duzib138G0750, Duzib205G1302, Duzib150G1410, Duzib068G0787, Duzib084G0469, Duzib151G0733, Duzib187G1704, Duzib177G0020, Duzib132G0780, Duzib177G0090, Duzib132G0189, Duzib264G0362, Duzib068G0464, Duzib187G1045,
Duzib205G1070, Duzib138G1167, Duzib235G0003, Duzib168G1433, Duzib041G0244, Duzib187G1803, Duzib093G0649, Duzib268G0933, Duzib212G0692, Duzib160G0733, Duzib168G1935, Duzib128G0564, Duzib268G0765, Duzib150G0895, Duzib151G0666, Duzib235G0331, Duzib151G0651, Duzib150G1487, Duzib168G0542, Duzib106G0291, Duzib168G0288, Duzib084G0793, Duzib128G1724, Duzib170G0774, Duzib052G0526

Lipid metabolism > glycerolipid biosynthesis (128):
Duzib041G0229 Duzib041G0595 Duzib041G0703 Duzib052G0122 Duzib052G0381 Duzib068G0303 Duzib068G1409 Duzib084G0278 Duzib084G0337 Duzib084G1039 Duzib093G0033 Duzib093G0731 Duzib093G0775 Duzib093G0850 Duzib093G0973 Duzib093G1002 Duzib093G1243 Duzib093G2097 Duzib106G0115 Duzib106G1404 Duzib106G1947 Duzib114G0133 Duzib114G0199 Duzib114G0291 Duzib114G0531
Duzib114G0658 Duzib114G0756 Duzib116G0263 Duzib116G0266 Duzib116G0804 Duzib128G0586 Duzib128G0908 Duzib128G1267 Duzib128G1803 Duzib128G1836 Duzib132G0147 Duzib132G0716 Duzib132G0776 Duzib132G0884 Duzib133G0265 Duzib133G0693 Duzib133G0952 Duzib133G1017 Duzib133G1143 Duzib133G1161 Duzib133G1188 Duzib138G0318 Duzib138G0348 Duzib138G0903 Duzib138G1413
Duzib138G1718 Duzib138G1928 Duzib147G0642 Duzib147G0809 Duzib147G1416 Duzib150G0087 Duzib150G0117 Duzib150G0153 Duzib150G0552 Duzib150G0643 Duzib150G0694 Duzib150G1091 Duzib150G1513 Duzib150G1688 Duzib151G0012 Duzib160G0012 Duzib160G0109 Duzib160G0138 Duzib160G0351 Duzib160G0750 Duzib160G0880 Duzib168G0296 Duzib168G0739 Duzib168G1034 Duzib168G1271
Duzib168G1530 Duzib168G1731 Duzib168G1798 Duzib168G2117 Duzib168G2163 Duzib170G0035 Duzib170G0726 Duzib170G0952 Duzib187G0148 Duzib187G0210 Duzib187G0704 Duzib187G0925 Duzib187G1891 Duzib187G1922 Duzib187G1993 Duzib192G0273 Duzib192G0290 Duzib192G0309 Duzib192G0312 Duzib192G0690 Duzib192G0813 Duzib205G0301 Duzib205G1394 Duzib205G1442 Duzib205G1529
Duzib205G1977 Duzib211G0447 Duzib213G0301 Duzib213G0988 Duzib235G0061 Duzib235G0063 Duzib235G0370 Duzib235G0525 Duzib235G0737 Duzib235G0844 Duzib235G0991 Duzib235G1414 Duzib235G1507 Duzib248G0341 Duzib248G1136 Duzib248G1500 Duzib251G0086 Duzib251G0474 Duzib251G0696 Duzib264G0171 Duzib264G0317 Duzib264G0757 Duzib264G1029 Duzib264G1153 Duzib268G0194
Duzib268G1704 Duzib268G1748 Duzib268G1865

Lipid metabolism > galactolipid and sulfolipid biosynthesis (18):
- Duzib128G1405
- Duzib106G1087
- Duzib151G0454
- Duzib093G1595
- Duzib168G1524
- Duzib093G0826
- Duzib187G0943
- Duzib150G0683
- Duzib150G0679
- Duzib116G0555
- Duzib212G0762
- Duzib106G1409
- Duzib187G1328
- Duzib114G0783
- Duzib168G1579
- Duzib106G1935
- Duzib093G1055
- Duzib106G0031

Lipid metabolism > sphingolipid biosynthesis (73):
Duzib068G1399 Duzib251G0382 Duzib187G1352 Duzib160G0567 Duzib187G1161 Duzib132G1017 Duzib114G0850 Duzib133G1474 Duzib235G0371 Duzib106G1073 Duzib128G0995 Duzib133G0304 Duzib147G0392 Duzib114G0557 Duzib251G0797 Duzib150G0292 Duzib199G0002 Duzib251G0527 Duzib248G0526 Duzib093G1568 Duzib170G0403 Duzib177G0700 Duzib052G0202 Duzib268G0629 Duzib187G1207
Duzib248G1538 Duzib251G0130 Duzib160G0152 Duzib268G0956 Duzib205G0893 Duzib084G1363 Duzib128G1461 Duzib116G0168 Duzib160G0072 Duzib128G0581 Duzib235G0776 Duzib138G1950 Duzib041G0253 Duzib205G0908 Duzib248G0165 Duzib192G0757 Duzib205G1203 Duzib268G0502 Duzib251G0136 Duzib084G0449 Duzib168G1367 Duzib168G2067 Duzib251G0723 Duzib093G0995 Duzib168G0669
Duzib251G0019 Duzib235G1236 Duzib093G1906 Duzib106G1801 Duzib192G0706 Duzib248G1116 Duzib052G0576 Duzib251G0296 Duzib132G0032 Duzib093G0303 Duzib192G0735 Duzib251G0739 Duzib264G0999 Duzib168G2347 Duzib251G0933 Duzib128G0449 Duzib248G0301 Duzib138G1185 Duzib114G0214 Duzib132G0849 Duzib251G0098 Duzib147G0300 Duzib068G0107

Lipid metabolism > phytosterol biosynthesis (52):
Duzib041G0452, Duzib041G0521, Duzib052G0166, Duzib052G0332, Duzib084G1187, Duzib093G0124, Duzib093G0601, Duzib093G1294, Duzib116G0020, Duzib116G0295, Duzib116G0400, Duzib116G0944, Duzib128G0256, Duzib128G0749, Duzib128G1217, Duzib128G1524, Duzib128G1768, Duzib128G1900, Duzib132G0279, Duzib132G0532, Duzib133G0327, Duzib133G0552, Duzib133G1041, Duzib138G0178, Duzib138G0282,
Duzib138G0668, Duzib138G1066, Duzib138G1410, Duzib138G1418, Duzib138G1432, Duzib138G1750, Duzib150G0391, Duzib150G1690, Duzib151G0202, Duzib168G0204, Duzib170G0656, Duzib177G0051, Duzib177G0885, Duzib187G0077, Duzib192G0783, Duzib192G1007, Duzib205G1234, Duzib205G1281, Duzib212G0963, Duzib213G0524, Duzib213G0556, Duzib235G0402, Duzib235G0428, Duzib235G1221, Duzib248G0532,
Duzib251G0630, Duzib268G0195

Lipid metabolism > lipid A biosynthesis (5):
Duzib251G0568, Duzib235G0913, Duzib150G0162, Duzib211G0019, Duzib213G0396

Lipid metabolism > lipid degradation (176):
Duzib128G0875, Duzib106G1993, Duzib093G0744, Duzib170G0634, Duzib187G0435, Duzib093G1291, Duzib133G1289, Duzib147G1575, Duzib177G0531, Duzib192G0157, Duzib114G0501, Duzib205G1841, Duzib052G0674, Duzib211G0250, Duzib264G0916, Duzib133G0868, Duzib168G0834, Duzib133G0594, Duzib235G0917, Duzib133G0204, Duzib160G0743, Duzib235G0289, Duzib177G1024, Duzib151G0476, Duzib264G1272,
Duzib235G1328, Duzib106G0115, Duzib205G1364, Duzib235G1423, Duzib138G0504, Duzib187G1098, Duzib147G0865, Duzib160G0815, Duzib212G0715, Duzib147G1102, Duzib177G0290, Duzib116G0541, Duzib248G0906, Duzib268G0418, Duzib170G0962, Duzib052G0179, Duzib235G0619, Duzib147G0386, Duzib106G0836, Duzib235G0650, Duzib212G0559, Duzib212G0962, Duzib264G0321, Duzib132G0784, Duzib106G2011,
Duzib160G0353, Duzib151G0036, Duzib192G0858, Duzib268G1284, Duzib093G0582, Duzib093G0813, Duzib128G0766, Duzib248G0012, Duzib192G0877, Duzib192G0559, Duzib268G1143, Duzib251G0814, Duzib093G1197, Duzib212G0052, Duzib235G0037, Duzib114G0658, Duzib128G1547, Duzib235G0847, Duzib068G0337, Duzib093G0939, Duzib205G1967, Duzib177G0244, Duzib251G0603, Duzib128G1288, Duzib093G0731,
Duzib168G0748, Duzib133G1050, Duzib138G0707, Duzib235G0085, Duzib268G1022, Duzib128G0526, Duzib211G0275, Duzib251G0831, Duzib168G0026, Duzib248G1132, Duzib093G2070, Duzib147G1628, Duzib138G1051, Duzib264G1035, Duzib128G1776, Duzib138G1021, Duzib268G0350, Duzib138G1786, Duzib068G1222, Duzib138G0660, Duzib205G1411, Duzib138G1175, Duzib192G0981, Duzib116G0413, Duzib116G0696,
Duzib151G0020, Duzib138G0339, Duzib192G0582, Duzib192G0759, Duzib150G0169, Duzib133G1407, Duzib192G1003, Duzib187G0805, Duzib151G0430, Duzib160G0518, Duzib168G0744, Duzib235G0114, Duzib168G0072, Duzib106G0841, Duzib150G1052, Duzib052G0422, Duzib128G0319, Duzib138G1321, Duzib128G0787, Duzib212G0965, Duzib235G1069, Duzib213G0011, Duzib212G0370, Duzib235G0953, Duzib133G1263,
Duzib168G0427, Duzib268G0506, Duzib212G0051, Duzib093G1410, Duzib151G0060, Duzib248G1596, Duzib151G1031, Duzib132G0167, Duzib132G1200, Duzib128G1267, Duzib147G1117, Duzib264G0895, Duzib052G0125, Duzib168G0313, Duzib147G0676, Duzib177G0515, Duzib151G1026, Duzib264G1207, Duzib264G0549, Duzib187G0019, Duzib084G0531, Duzib192G0911, Duzib150G1653, Duzib093G0632, Duzib114G0874,
Duzib114G0762, Duzib106G0050, Duzib147G1321, Duzib177G0840, Duzib084G1045, Duzib248G0800, Duzib235G0898, Duzib116G0262, Duzib168G0503, Duzib138G1331, Duzib168G1993, Duzib264G0488, Duzib264G0741, Duzib235G0049, Duzib132G1003, Duzib268G1459, Duzib192G0874, Duzib147G0898, Duzib138G0791, Duzib132G0392, Duzib041G0198, Duzib138G1029, Duzib114G0668, Duzib116G0906, Duzib248G1635,
Duzib264G0178

Lipid metabolism > lipid trafficking (55):
Duzib251G0508 Duzib235G1032 Duzib268G1376 Duzib114G0128 Duzib147G1194 Duzib128G1477 Duzib235G0107 Duzib170G0778 Duzib264G1109 Duzib128G1028 Duzib106G1494 Duzib151G1098 Duzib205G0361 Duzib093G1705 Duzib213G0117 Duzib235G1518 Duzib132G0720 Duzib268G1286 Duzib268G0322 Duzib248G0097 Duzib116G0829 Duzib211G0372 Duzib211G0014 Duzib212G0228 Duzib151G0617
Duzib168G0354 Duzib052G0637 Duzib160G0766 Duzib170G1055 Duzib147G0762 Duzib212G0264 Duzib093G1491 Duzib106G0423 Duzib151G0469 Duzib192G0570 Duzib205G1514 Duzib160G0708 Duzib212G0204 Duzib114G0038 Duzib114G0078 Duzib264G0987 Duzib128G1048 Duzib093G1170 Duzib041G0209 Duzib235G1158 Duzib251G0335 Duzib041G0310 Duzib132G0746 Duzib128G1598 Duzib151G0737
Duzib212G0454 Duzib093G0594 Duzib268G1093 Duzib093G0688 Duzib151G0749

Lipid metabolism > lipid droplet-associated activities (33):
Duzib068G0050, Duzib068G0145, Duzib084G0287, Duzib084G0960, Duzib106G1142, Duzib106G1680, Duzib128G0060, Duzib128G1195, Duzib128G1755, Duzib133G0236, Duzib133G1257, Duzib138G1863, Duzib151G0809, Duzib151G1080, Duzib160G0890, Duzib177G0240, Duzib177G1003, Duzib187G0010, Duzib187G0131, Duzib205G0420, Duzib205G0807, Duzib205G0938, Duzib205G2062, Duzib212G0176, Duzib212G0683,
Duzib212G0728, Duzib213G0719, Duzib213G1096, Duzib235G1340, Duzib248G0018, Duzib251G0158, Duzib268G0839, Duzib268G1384

Identifier: 5
Child terms with annotated genes: Lipid metabolism > fatty acid biosynthesis (200); Lipid metabolism > glycerolipid biosynthesis (128); Lipid metabolism > galactolipid and sulfolipid biosynthesis (18); Lipid metabolism > sphingolipid biosynthesis (73); Lipid metabolism > phytosterol biosynthesis (52); Lipid metabolism > lipid A biosynthesis (5); Lipid metabolism > lipid degradation (176); Lipid metabolism > lipid trafficking (55); Lipid metabolism > lipid droplet-associated activities (33)
